Inorganic nutrients metabolism

Organism: Aegilops tauschii
Source: Plant Reactome R-ATA-5368291; GO: metabolic process (GO:0008152)

Inferred computationally, by protein orthology, from the curated rice pathway; names of forms and residue numbers follow that pathway's proteins.

Parent pathway: Metabolism and regulation
Contains the pathways:
- Ammonia assimilation cycle
- Cyanate degradation
- Nitrate assimilation
- Sulfate activation for sulfonation
- Thiosulfate disproportionation III (rhodanese)
- Response to iron deficiency

Participating genes (sub-pathways included) (42): AET1Gv21045700, AET2Gv20052600, AET2Gv20082500, AET2Gv20433000, AET2Gv20668900, AET3Gv20448900, AET4Gv20094400, AET4Gv20269800, AET4Gv20483300, AET5Gv20565400, AET5Gv20660100, AET5Gv20660400, AET6Gv20404200, AET6Gv20428400, AET7Gv20235900, AET7Gv20237000, AET7Gv20237400, AET7Gv20263500, AET7Gv20813500, AET7Gv21102600, AET7Gv21216100, AET7Gv21216400, LOC109731770, LOC109733233, LOC109738921, LOC109742560, LOC109747366, LOC109756275, LOC109757553, LOC109760356, LOC109761371, LOC109764583, LOC109766662, LOC109766736, LOC109768384, LOC109768663, LOC109769921, LOC109776014, LOC109776074, LOC109777780, LOC109787587, LOC109787589